Organism: Moheibacter lacus. Proteins placed by automatic annotation (unreviewed entries).

Sub-pathway: glycine from L-threonine
Step 2 of 2: glycine C-acetyltransferase (EC 2.3.1.29). Genes: kbl (HU137_09775, A0A838ZSX7)
  glycine + acetyl-CoA = (2S)-2-amino-3-oxobutanoate + CoA [RHEA:20736]

Pathway: L-threonine degradation via oxydo-reductase pathway (amino-acid degradation) in Moheibacter lacus.
